MapMan bin: Protein modification > glycosylation > N-linked glycosylation > complex N-glycan maturation > beta-1,2-xylosyltransferase
Species: Sorghum bicolor
Database: MapMan bin assignment (PLAZA 5.0)
Identifier: 18.1.1.6.7
Parent bin: Protein modification > glycosylation > N-linked glycosylation > complex N-glycan maturation

Genes assigned to this bin (1):
- LOC8055192 (beta-(1,2)-xylosyltransferase)
